Organism: Neotamlana sedimentorum. Proteins placed by automatic annotation (unreviewed entries).

Sub-pathway: UDP from UMP (UMPK route)
Step 1 of 1: UMP kinase (EC 2.7.4.22). Genes: pyrH (PW52_10800, A0A0D7W7Z1)
  UMP + ATP = UDP + ADP [RHEA:24400]

Sub-pathway: CTP from UDP
Step 2 of 2: CTP synthase (glutamine hydrolyzing) (EC 6.3.4.2). Genes: pyrG (PW52_08150, A0A0D7W9A4)
  UTP + L-glutamine + ATP + H2O = CTP + L-glutamate + ADP + phosphate + 2 H(+) [RHEA:26426]
  UTP + NH4(+) + ATP = CTP + ADP + phosphate + 2 H(+) [RHEA:16597]
  L-glutamine + H2O = L-glutamate + NH4(+) [RHEA:15889]

Pathway: CTP biosynthesis via de novo pathway (pyrimidine metabolism) in Neotamlana sedimentorum.
